Chorismate biosynthesis in Eilatimonas milleporae

Class: Metabolic intermediate biosynthesis. Proteins placed by automatic annotation (unreviewed entries).

Sub-pathway: chorismate from D-erythrose 4-phosphate and phosphoenolpyruvate
Step 2 of 7: 3-dehydroquinate synthase (EC 4.2.3.4). Genes: aroB (BXY39_3697, A0A3M0BZI7)
  7-phospho-2-dehydro-3-deoxy-D-arabino-heptonate = 3-dehydroquinate + phosphate [RHEA:21968]
Step 3 of 7: 3-dehydroquinate dehydratase (EC 4.2.1.10). Genes: aroQ (BXY39_1188, A0A3M0CXF6)
  3-dehydroquinate = 3-dehydroshikimate + H2O [RHEA:21096]
Step 4 of 7: shikimate dehydrogenase (NADP(+)) (EC 1.1.1.25). Genes: aroE (BXY39_3343, A0A3M0C4U0)
  shikimate + NADP(+) = 3-dehydroshikimate + NADPH + H(+) [RHEA:17737]
Step 5 of 7: shikimate kinase (EC 2.7.1.71). Genes: aroK (BXY39_3698, A0A3M0BVA4)
  shikimate + ATP = 3-phosphoshikimate + ADP + H(+) [RHEA:13121]
Step 6 of 7: 3-phosphoshikimate 1-carboxyvinyltransferase (EC 2.5.1.19). Genes: aroA (BXY39_0165, A0A3M0CT62)
  3-phosphoshikimate + phosphoenolpyruvate = 5-O-(1-carboxyvinyl)-3-phosphoshikimate + phosphate [RHEA:21256]
Step 7 of 7: chorismate synthase (EC 4.2.3.5). Genes: aroC (BXY39_1038, A0A3M0CHV0)
  5-O-(1-carboxyvinyl)-3-phosphoshikimate = chorismate + phosphate [RHEA:21020]
